Organism: Lonicera japonica
Source: MapMan bin assignment (PLAZA 5.0)

Genes assigned to this bin (2):
- Lj5A168T99
- Lj9A411G74

MapMan bin: Protein modification > phosphorylation > protein serine/threonine phosphatase superfamily > PPP Fe-Zn-dependent phosphatase families > PP6-class phosphatase
Identifier: 18.4.25.1.5
Parent bin: Protein modification > phosphorylation > protein serine/threonine phosphatase superfamily > PPP Fe-Zn-dependent phosphatase families
